A KEGG organism pathway
Organism: Vallitalea guaymasensis (Prokaryotes > Bacteria > Clostridia > Vallitalea)
Projected from a reference pathway through KEGG orthologs, so not all of it need apply to this organism.

Reaction sequence 1
1) Acetyl-CoA <=> Acetyl phosphate. Acetyl-CoA + Orthophosphate <=> CoA + Acetyl phosphate (R00230, EC 2.3.1.8). Catalysed by phosphate acetyltransferase: pta (HYG85_00155); putative phosphotransacetylase: HYG85_06785.
2) Acetyl phosphate <=> Acetate. ATP + Acetate <=> ADP + Acetyl phosphate (R00315, EC 2.7.2.1). Catalysed by acetate kinase: HYG85_00150.

Further reactions
Pyruvate <=> Acetyl-CoA. 2 Reduced ferredoxin + Acetyl-CoA + CO2 + 2 H+ <=> 2 Oxidized ferredoxin + Pyruvate + CoA (R01196, EC 1.2.7.1, 1.2.7.11). Catalysed by pyruvate ferredoxin oxidoreductase alpha subunit: porA (HYG85_09635), HYG85_10065; pyruvate ferredoxin oxidoreductase beta subunit: HYG85_09630; pyruvate ferredoxin oxidoreductase delta subunit: HYG85_09640; pyruvate ferredoxin oxidoreductase gamma subunit: HYG85_09645, HYG85_10070; 2-oxoglutarate/2-oxoacid ferredoxin oxidoreductase subunit alpha: HYG85_16620; 2-oxoglutarate/2-oxoacid ferredoxin oxidoreductase subunit beta: HYG85_16625.
Enzyme N6-(dihydrolipoyl)lysine <=> Enzyme N6-(lipoyl)lysine. Enzyme N6-(dihydrolipoyl)lysine + NAD+ <=> Enzyme N6-(lipoyl)lysine + NADH + H+ (R07618, EC 1.8.1.4). Catalysed by dihydrolipoyl dehydrogenase: lpdA (HYG85_04825), lpdA (HYG85_21125).
Pyruvate <=> Phosphoenolpyruvate. ATP + Pyruvate + Orthophosphate <=> AMP + Phosphoenolpyruvate + Diphosphate (R00206, EC 2.7.9.1). Catalysed by pyruvate, orthophosphate dikinase: HYG85_00780.
Phosphoenolpyruvate => Pyruvate. ATP + Pyruvate <=> ADP + Phosphoenolpyruvate (R00200, EC 2.7.1.40). Catalysed by pyruvate kinase: pyk (HYG85_02550).
Acetyl-CoA + Formate <=> Pyruvate. Acetyl-CoA + Formate <=> CoA + Pyruvate (R00212, EC 2.3.1.54). Catalysed by formate C-acetyltransferase: pflB (HYG85_00935), pflB (HYG85_09735).
Acetyl-CoA => Acetoacetyl-CoA. 2 Acetyl-CoA <=> CoA + Acetoacetyl-CoA (R00238, EC 2.3.1.9). Catalysed by acetyl-CoA C-acetyltransferase: HYG85_05095, HYG85_20840.
(S)-Malate <=> Pyruvate. (S)-Malate + NAD+ <=> Pyruvate + CO2 + NADH + H+ (R00214, EC 1.1.1.38). Catalysed by malate dehydrogenase (oxaloacetate-decarboxylating): HYG85_02065.
Acetyl-CoA => Malonyl-CoA. ATP + Acetyl-CoA + HCO3- <=> ADP + Orthophosphate + Malonyl-CoA (R00742, EC 6.4.1.2). Catalysed by acetyl-CoA carboxylase, biotin carboxylase subunit: accC (HYG85_05830), HYG85_11130; acetyl-CoA carboxylase carboxyl transferase subunit alpha: HYG85_05820, HYG85_11140; acetyl-CoA carboxylase carboxyl transferase subunit beta: HYG85_05825, HYG85_11135; acetyl-CoA carboxylase biotin carboxyl carrier protein: HYG85_05835, accB (HYG85_11120).
Acetyl-CoA => alpha-Isopropylmalate. alpha-Isopropylmalate + CoA <=> Acetyl-CoA + 3-Methyl-2-oxobutanoic acid + H2O (R01213, EC 2.3.3.13). Catalysed by 2-isopropylmalate synthase: HYG85_19330, leuA (HYG85_20965).
(R)-Lactate <=> Pyruvate. (R)-Lactate + NAD+ <=> Pyruvate + NADH + H+ (R00704, EC 1.1.1.28). Catalysed by D-lactate dehydrogenase: HYG85_02545.
Oxaloacetate <=> Phosphoenolpyruvate. ATP + Oxaloacetate <=> ADP + Phosphoenolpyruvate + CO2 (R00341, EC 4.1.1.49). Catalysed by phosphoenolpyruvate carboxykinase (ATP): HYG85_10910.
Phosphoenolpyruvate => Pyruvate. Nucleoside triphosphate + Pyruvate <=> NDP + Phosphoenolpyruvate (R02320, EC 2.7.1.40). Catalysed by pyruvate kinase: pyk.
Oxaloacetate => Pyruvate. Oxaloacetate + 2 Sodium cation <=> Pyruvate + CO2 + 2 Sodium cation (R12212, EC 7.2.4.2). Catalysed by oxaloacetate decarboxylase (Na+ extruding) subunit alpha: HYG85_23725; carboxybiotin decarboxylase: HYG85_23730.
(S)-Malate <=> Fumarate. (S)-Malate <=> Fumarate + H2O (R01082, EC 4.2.1.2). Catalysed by fumarate hydratase subunit alpha: HYG85_10695; fumarate hydratase subunit beta: HYG85_10700.
Ethanol <=> Acetaldehyde. Ethanol + NADP+ <=> Acetaldehyde + NADPH + H+ (R00746, EC 1.1.1.2). Catalysed by alcohol dehydrogenase (NADP+): HYG85_04805.
Acetaldehyde <=> Acetyl-CoA. Acetaldehyde + CoA + NAD+ <=> Acetyl-CoA + NADH + H+ (R00228, EC 1.2.1.10). Catalysed by acetaldehyde dehydrogenase / alcohol dehydrogenase: adhE (HYG85_10560).
Acetaldehyde <=> Acetate. Acetaldehyde + NAD+ + H2O <=> Acetate + NADH + H+ (R00710, EC 1.2.1.3). Catalysed by aldehyde dehydrogenase (NAD+): HYG85_07360.
Ethanol <=> Acetaldehyde. Ethanol + NAD+ <=> Acetaldehyde + NADH + H+ (R00754, EC 1.1.1.1). Catalysed by acetaldehyde dehydrogenase / alcohol dehydrogenase: adhE.
(R)-S-Lactoylglutathione => (R)-Lactate. (R)-S-Lactoylglutathione + H2O <=> Glutathione + (R)-Lactate (R01736, EC 3.1.2.6). Catalysed by hydroxyacylglutathione hydrolase: HYG85_20640.
Methylglyoxal <=> (S)-Lactaldehyde. (S)-Lactaldehyde + NADP+ <=> Methylglyoxal + NADPH + H+ (R02260, EC 1.1.1.283). Catalysed by methylglyoxal/glyoxal reductase: HYG85_05020.
(R)-S-Lactoylglutathione <=> Methylglyoxal. (R)-S-Lactoylglutathione <=> Glutathione + Methylglyoxal (R02530, EC 4.4.1.5). Catalysed by lactoylglutathione lyase: HYG85_22590.

Other genes on the map
HYG85_03025: fumarylacetoacetate hydrolase family protein [K29029; EC 5.3.2.2]

Compounds on the reference map, across all species
Pyruvate; Acetyl-CoA; Acetate; Oxaloacetate; Succinate; Formate; Thiamin diphosphate; Phosphoenolpyruvate; Malonyl-CoA; Acetaldehyde; Fumarate; (S)-Malate; (S)-Lactate; Acetyl phosphate; (R)-Lactate; Acetoacetyl-CoA; (S)-Lactaldehyde; Ethanol; Methylglyoxal; (R)-Lactaldehyde; (R)-2-Hydroxybutane-1,2,4-tricarboxylate; (R)-2-Ethylmalate; alpha-Isopropylmalate; Acetylenedicarboxylate; (R)-S-Lactoylglutathione; 2-Hydroxyethylenedicarboxylate; 2-(alpha-Hydroxyethyl)thiamine diphosphate; Acetyl adenylate; 2-Propylmalate; Enzyme N6-(lipoyl)lysine; Enzyme N6-(dihydrolipoyl)lysine; [Dihydrolipoyllysine-residue acetyltransferase] S-acetyldihydrolipoyllysine

Name of this pathway: Pyruvate metabolism - Vallitalea guaymasensis
KEGG pathway vgu00620
Class: Metabolism > Carbohydrate metabolism

Modules complete in this genome
Phosphate acetyltransferase-acetate kinase pathway, acetyl-CoA => acetate (M00579)
Pyruvate oxidation, pyruvate => acetyl-CoA (M00307)

Related pathways
Glycolysis / Gluconeogenesis; Citrate cycle (TCA cycle); Fatty acid biosynthesis; Alanine, aspartate and glutamate metabolism; Glycine, serine and threonine metabolism; Valine, leucine and isoleucine biosynthesis; Lysine biosynthesis; Glyoxylate and dicarboxylate metabolism; Propanoate metabolism; Butanoate metabolism; Nicotinate and nicotinamide metabolism
